Organism: Fragaria vesca
Source: MapMan bin assignment (PLAZA 5.0)

Subunit alpha (1):
FvH4_2g23110

Subunit beta (1):
FvH4_2g05870

MapMan bin: Amino acid metabolism > degradation > branched-chain amino acid > leucine > methylcrotonoyl-CoA carboxylase heterodimer
Identifier: 4.2.7.5.1
Parent bin: Amino acid metabolism > degradation > branched-chain amino acid > leucine
Child terms with annotated genes: Amino acid metabolism > degradation > branched-chain amino acid > leucine > methylcrotonoyl-CoA carboxylase heterodimer > subunit alpha (1); Amino acid metabolism > degradation > branched-chain amino acid > leucine > methylcrotonoyl-CoA carboxylase heterodimer > subunit beta (1)
